A KEGG organism pathway
Organism: Drosophila navojoa (Eukaryotes > Animals > Insects > Diptera)
Genes are placed on KEGG's reference pathway by orthology. The organism may not use every step.

## Interactions and regulation (reference wiring, genes placed by orthology)
- Key: -> activation, -| inhibition, => induced expression, =| repressed expression, --- binding, -+- dissociation, ..> indirect effect, -/- lost interaction, ... state change.
- 108652180 [ANO4] ... Phosphatidylserine
- 108656752 [XKR4_6_7] ... Phosphatidylserine
- ATP8A/108655464 [ATP11]/108655474 [ATP11] --- CDC50
- ATP8A/108655464 [ATP11]/108655474 [ATP11] ... Phosphatidylserine
- Calr --- LRP1
- LRP1 --- ced-6
- ced-6 -> Mtl group (Mtl, Rac1, Rac2, RhoL)
- 108652753 [CD36] -> Dsor1 (indirect effect)
- Dsor1 phosphorylates rl
- rl => SERCA (indirect effect)
- SERCA -| CaMKII (indirect effect)
- CaMKII phosphorylates p38a/p38b
- p38a/p38b phosphorylates MAPk-Ak2
- drpr --- ced-6
- hop phosphorylates rl
- Crk -> mbc (binding/association)
- mbc -> Mtl group
- Ced-12 --- mbc
- Mkp3 -| rl
- NAD+ -> Sirt1
- Sirt1 -> exd
- Vps11 group (Vps11, Vps16A, dor, car, Vps39, lt) --- 108659900 [RAB7A]/108656065 [RAB7A]

## Genes
- Drice (108659226): caspase [K04397; EC 3.4.22.60]
- Decay (108660325): caspase-7 [K04397; EC 3.4.22.60]
- 115562691: caspase-like [K04397; EC 3.4.22.60]
- 115562909: caspase-like [K04397; EC 3.4.22.60]
- Sk2 (108651782): sphingosine kinase 1 [K04718; EC 2.7.1.91]
- Sk1 (115565289): sphingosine kinase 2 [K04718; EC 2.7.1.91]
- iPLA2-VIA (108651333): 85/88 kDa calcium-independent phospholipase A2 isoform X1 [K16343; EC 3.1.1.4]
- Tace (108659297): ADAM 17-like protease isoform X1 [K06059; EC 3.4.24.86]
- kuz (115563697): disintegrin and metalloproteinase domain-containing protein 10 isoform X1 [K06704; EC 3.4.24.81]
- Kul (108659131): uncharacterized protein LOC108659131 isoform X1 [K06704; EC 3.4.24.81]
- sima (108659059): protein similar isoform X2 [K08268]
- tgo (108658971): aryl hydrocarbon receptor nuclear translocator homolog [K09097]
- hop (108656460): tyrosine-protein kinase hopscotch [K04447; EC 2.7.10.2]
- rl (108658629): mitogen-activated protein kinase ERK-A [K04371; EC 2.7.11.24]
- 108652753: LOW QUALITY PROTEIN: sensory neuron membrane protein 1-like [K06259]
- Dsor1 (115564869): dual specificity mitogen-activated protein kinase kinase dSOR1 isoform X1 [K04368; EC 2.7.12.2]
- CrebB (115563935): cyclic AMP response element-binding protein B isoform X1 [K05870]
- SERCA (108652810): calcium-transporting ATPase sarcoplasmic/endoplasmic reticulum type isoform X1 [K05853; EC 7.2.2.10]
- CaMKII (108655409): calcium/calmodulin-dependent protein kinase type II alpha chain [K04515; EC 2.7.11.17]
- p38a (108659866): mitogen-activated protein kinase p38a [K04441; EC 2.7.11.24]
- p38b (115563919): mitogen-activated protein kinase p38b [K04441; EC 2.7.11.24]
- MAPk-Ak2 (108657309): MAP kinase-activated protein kinase 2 [K04443; EC 2.7.11.1]
- Mkp3 (108650997): dual specificity protein phosphatase Mpk3 [K04459; EC 3.1.3.16, 3.1.3.48]
- 108652180: anoctamin-4 [K19499]
- 108656752: XK-related protein 6 isoform X1 [K26811]
- ATP8A (108654314): probable phospholipid-transporting ATPase IA isoform X1 [K14802; EC 7.6.2.1]
- 108655464: probable phospholipid-transporting ATPase IF [K26934; EC 7.6.2.1]
- 108655474: probable phospholipid-transporting ATPase IF [K26934; EC 7.6.2.1]
- CDC50 (108656986): cell cycle control protein 50A [K26935]
- Fak (115563874): focal adhesion kinase 1 [K05725; EC 2.7.10.2]
- Crk (108658044): adapter molecule Crk [K04438]
- Ced-12 (108649772): engulfment and cell motility protein 1 [K12366]
- mbc (108654859): dedicator of cytokinesis protein 1 isoform X1 [K13708]
- Mtl (108651737): ras-related C3 botulinum toxin substrate 1 [K04392]
- Rac1 (108651963): ras-related protein Rac1 [K04392]
- Rac2 (108652289): ras-related protein Rac2 [K04392]
- RhoL (108659940): ras-like GTP-binding protein RhoL [K04392]
- Calr (108659804): calreticulin [K08057]
- LRP1 (108653952): low-density lipoprotein receptor-related protein 1 [K04550]
- drpr (108651763): protein draper isoform X1 [K24068]
- ced-6 (108653822): PTB domain-containing adapter protein ced-6 [K23285]
- Vps8 (108651697): vacuolar protein sorting-associated protein 8 homolog [K20178]
- Vps11 (108659161): vacuolar protein sorting-associated protein 11 homolog [K20179]
- Vps16A (108658727): vacuolar protein sorting-associated protein 16 homolog [K20180]
- dor (115564896): vacuolar protein sorting-associated protein 18 homolog [K20181]
- car (108656947): vacuolar protein sorting-associated protein 33A [K20182]
- Rab14 (115563708): ras-related protein Rab-14 isoform X1 [K07881]
- Vps39 (108659266): vam6/Vps39-like protein [K20183]
- lt (108649364): vacuolar protein sorting-associated protein 41 homolog [K20184]
- 108659900: ras-related protein Rab-7a [K07897; EC 3.6.5.2]
- 108656065: ras-related protein Rab7-like [K07897; EC 3.6.5.2]
- arg (108656332): arginase, non-hepatic 1 [K01476; EC 3.5.3.1]
- 108655005: ornithine decarboxylase 1-like [K01581; EC 4.1.1.17]
- whd (108653370): carnitine O-palmitoyltransferase 1, liver isoform isoform X1 [K08765; EC 2.3.1.21]
- RFeSP (115563654): cytochrome b-c1 complex subunit Rieske, mitochondrial [K00411; EC 7.1.1.8]
- Sirt1 (115563957): NAD-dependent histone deacetylase sirtuin-1 [K11411; EC 2.3.1.286]
- exd (108656832): homeobox protein extradenticle [K09355]
- Lip3 (108659580): lipase 3 [K01052; EC 3.1.1.13]
- 108658845: lipase 3-like isoform X1 [K01052; EC 3.1.1.13]
- 115564121: lipase 3 [K01052; EC 3.1.1.13]
- 108649979: lipase 1-like [K01052; EC 3.1.1.13]
- 108658741: lipase 1-like [K01052; EC 3.1.1.13]
- 115562214: lipase 1-like [K01052; EC 3.1.1.13]
- 115562215: lipase 1-like [K01052; EC 3.1.1.13]
- Lip2 (108658062): lipase 1 [K01052; EC 3.1.1.13]
- 115562676: group XV phospholipase A2 [K06129; EC 3.1.1.5]
- 108651809: LOW QUALITY PROTEIN: glucose transporter type 1 [K07299]
- 115565728: solute carrier family 2, facilitated glucose transporter member 1-like [K07299]
- 108654465: solute carrier family 2, facilitated glucose transporter member 1 [K07299]
- csw (108656917): tyrosine-protein phosphatase corkscrew [K07293; EC 3.1.3.48]

Name of this pathway: Efferocytosis - Drosophila navojoa
KEGG pathway dnv04148
Class: Cellular Processes > Transport and catabolism
